Pantothenate and CoA biosynthesis in unclassified Phascolarctobacterium (metagenomic species pangenome msp_1495)
Subsystem of Gut microbiome atlas model msp_1495, a genome-scale metabolic model of unclassified Phascolarctobacterium (metagenomic species pangenome msp_1495). It holds 13 reactions.
The model file names no subsystems; reactions are grouped by the subsystem or pathway that their identifiers have in BiGG, VMH, KEGG or MetaCyc, so a group may be only a fragment of its pathway.

- 2 Pyruvate + H+ -> CO2 + ALCTT in the cytosol. 2-Acetolactate pyruvate-lyase (carboxylating) (EC 2.2.1.6, 4.1.3.18), no gene assigned.
- NADPH + H+ + ALCTT -> NADP + 2,3-Dihydroxy-isovalerate in the cytosol. 2,3-Dihydroxy-3-methylbutanoate:NADP+ oxidoreductase (isomerizing) (EC 1.1.1.86), no gene assigned.
- 2,3-Dihydroxy-isovalerate -> H2O + 3-Methyl-2-oxobutanoate in the cytosol. 2,3-Dihydroxy-3-methylbutanoate hydro-lyase (EC 4.2.1.9), no gene assigned.
- H2O + 3-Methyl-2-oxobutanoate + 5-10-Methylenetetrahydrofolate <-> Tetrahydrofolate + 2-Dehydropantoate in the cytosol. 5,10-Methylenetetrahydrofolate:3-methyl-2-oxobutanoate (EC 2.1.2.11), no gene assigned.
- NADPH + H+ + 2-Dehydropantoate -> NADP + Pantoate in the cytosol. (R)-Pantoate:NADP+ 2-oxidoreductase (EC 1.1.1.169), no gene assigned.
- ATP + Pantetheine -> ADP + Phosphopantetheine in the cytosol. ATP:pantothenate 4'-phosphotransferase (EC 2.7.1.33, 2.7.1.34), no gene assigned.
- ATP + Phosphopantetheine <-> PPi + Dephospho-CoA in the cytosol. ATP:pantetheine-4'-phosphate adenylyltransferase (EC 2.7.7.3), no gene assigned.
- ATP + Dephospho-CoA -> ADP + CoA in the cytosol. ATP:dephospho-CoA 3'-phosphotransferase (EC 2.7.1.24), no gene assigned.
- ATP + N-Pantothenoylcysteine <-> ADP + (R)-4'-Phosphopantothenoyl-L-cysteine in the cytosol. ATP:pantothenate 4'-phosphotransferase (EC 2.7.1.33), no gene assigned.
- H+ + (R)-4'-Phosphopantothenoyl-L-cysteine -> CO2 + Phosphopantetheine in the cytosol. N-[(R)-4'-Phosphopantothenoyl]-L-cysteine carboxy-lyase (EC 4.1.1.36), no gene assigned.
- CoA + apo-ACP -> Adenosine 3-5-bisphosphate + ACP in the cytosol. CoA:apo-[acyl-carrier-protein] pantetheinephosphotransferase (EC 2.7.8.7), no gene assigned.
- ATP + PAN -> ADP + 4-phosphopantothenate in the cytosol. ATP:pantothenate 4'-phosphotransferase (EC 2.7.1.33), no gene assigned.
- CTP + L-Cysteine + 4-phosphopantothenate -> PPi + CMP + (R)-4'-Phosphopantothenoyl-L-cysteine in the cytosol. phosphopantothenate-cysteine ligase (EC 6.3.2.5), no gene assigned.